Propanoate metabolism - Aureimonas sp. SA4125
KEGG pathway auz00640
Organism: Aureimonas sp. SA4125 (Prokaryotes > Bacteria > Alphaproteobacteria > Aureimonas)
Derived from the reference map by orthology, which does not show that the pathway is active here.
Class: Metabolism > Carbohydrate metabolism

## Propanoyl-CoA metabolism, propanoyl-CoA => succinyl-CoA (module M00741, complete in this genome)
Step 1: Propanoyl-CoA => (S)-Methylmalonyl-CoA. ATP + Propanoyl-CoA + HCO3- <=> ADP + Orthophosphate + (S)-Methylmalonyl-CoA (R01859, EC 6.4.1.3). Catalysed by propionyl-CoA carboxylase alpha subunit: Sa4125_23030; propionyl-CoA carboxylase beta subunit: Sa4125_23090; acetyl-CoA/propionyl-CoA/long-chain acyl-CoA carboxylase, biotin carboxylase, biotin carboxyl carrier protein: Sa4125_47170.
Step 2: (S)-Methylmalonyl-CoA <=> (R)-Methylmalonyl-CoA. (R)-Methylmalonyl-CoA <=> (S)-Methylmalonyl-CoA (R02765, EC 5.1.99.1). Catalysed by methylmalonyl-CoA/ethylmalonyl-CoA epimerase: Sa4125_20040.
Step 3: (R)-Methylmalonyl-CoA <=> Succinyl-CoA (R00833, EC 5.4.99.2). Catalysed by methylmalonyl-CoA mutase: Sa4125_35450, mutA (Sa4125_35460).

## Further reactions
* Propenoyl-CoA <=> 3-Hydroxypropionyl-CoA. 3-Hydroxypropionyl-CoA <=> Propenoyl-CoA + H2O (R03045, EC 4.2.1.17). Catalysed by enoyl-CoA hydratase: Sa4125_46890; 3-hydroxyacyl-CoA dehydrogenase / enoyl-CoA hydratase / 3-hydroxybutyryl-CoA epimerase: fadB (Sa4125_07290).
* 3-Oxopropanoate => Acetyl-CoA. 3-Oxopropanoate + CoA + NAD+ <=> Acetyl-CoA + CO2 + NADH + H+ (R00705, EC 1.2.1.18, 1.2.1.27). Catalysed by malonate-semialdehyde dehydrogenase (acetylating) / methylmalonate-semialdehyde dehydrogenase: Sa4125_01450.
* 3-Oxopropanoate => Acetyl-CoA. 3-Oxopropanoate + CoA + NADP+ <=> Acetyl-CoA + CO2 + NADPH + H+ (R00706, EC 1.2.1.18). Catalysed by malonate-semialdehyde dehydrogenase (acetylating) / methylmalonate-semialdehyde dehydrogenase: Sa4125_01450.
* (Z)-But-2-ene-1,2,3-tricarboxylate <=> (2S,3R)-3-Hydroxybutane-1,2,3-tricarboxylate. (2S,3R)-3-Hydroxybutane-1,2,3-tricarboxylate <=> (Z)-But-2-ene-1,2,3-tricarboxylate + H2O (R04425, EC 4.2.1.99). Catalysed by aconitate hydratase A / 2-methylisocitrate dehydratase: Sa4125_42100.
* (2S,3R)-3-Hydroxybutane-1,2,3-tricarboxylate <=> Succinate. (2S,3R)-3-Hydroxybutane-1,2,3-tricarboxylate <=> Pyruvate + Succinate (R00409, EC 4.1.3.30). Catalysed by isocitrate/methylisocitrate lyase: Sa4125_10810.
* Propanoyl-CoA <=> Propionyladenylate. Propionyladenylate + CoA <=> AMP + Propanoyl-CoA (R00926, EC 6.2.1.1, 6.2.1.17). Catalysed by acetyl-CoA synthetase: acsA (Sa4125_43800); propionyl-CoA synthetase: Sa4125_02380.
* Propionyladenylate <=> Propanoate. ATP + Propanoate <=> Diphosphate + Propionyladenylate (R01354, EC 6.2.1.1, 6.2.1.17). Catalysed by acetyl-CoA synthetase: acsA; propionyl-CoA synthetase: Sa4125_02380.
* Enzyme N6-(dihydrolipoyl)lysine => Enzyme N6-(lipoyl)lysine. Enzyme N6-(dihydrolipoyl)lysine + NAD+ <=> Enzyme N6-(lipoyl)lysine + NADH + H+ (R07618, EC 1.8.1.4). Catalysed by dihydrolipoyl dehydrogenase: lpdA1 (Sa4125_22150), lpdA2 (Sa4125_43410).
* Propanoate <=> Propanoyl-CoA. Acetyl-CoA + Propanoate <=> Acetate + Propanoyl-CoA (R00928, EC 2.8.3.1). Catalysed by propionate CoA-transferase: Sa4125_40300.
* Propanoate <=> Propanoyl phosphate. ATP + Propanoate <=> ADP + Propanoyl phosphate (R01353, EC 2.7.2.1). Catalysed by acetate kinase: ackA (Sa4125_29050).
* Propenoyl-CoA => Propanoyl-CoA. Propanoyl-CoA + NADP+ <=> Propenoyl-CoA + NADPH + H+ (R00919, EC 1.3.1.-). Catalysed by acrylyl-CoA reductase (NADPH): Sa4125_45980.
* 3-Oxopropanoate <=> beta-Alanine. L-Alanine + 3-Oxopropanoate <=> Pyruvate + beta-Alanine (R00907, EC 2.6.1.18). Catalysed by beta-alanine--pyruvate transaminase: Sa4125_35110.
* beta-Alanine <=> 3-Oxopropanoate. beta-Alanine + 2-Oxoglutarate <=> 3-Oxopropanoate + L-Glutamate (R00908, EC 2.6.1.19). Catalysed by 4-aminobutyrate aminotransferase / (S)-3-amino-2-methylpropionate transaminase / 5-aminovalerate transaminase: gabT (Sa4125_47020).
* Acetyl-CoA => Malonyl-CoA. ATP + Acetyl-CoA + HCO3- <=> ADP + Orthophosphate + Malonyl-CoA (R00742, EC 6.4.1.2). Catalysed by acetyl-CoA carboxylase, biotin carboxylase subunit: Sa4125_20410, Sa4125_46740; acetyl-CoA carboxylase carboxyl transferase subunit alpha: accA (Sa4125_36550); acetyl-CoA carboxylase carboxyl transferase subunit beta: accD (Sa4125_44700); acetyl-CoA carboxylase biotin carboxyl carrier protein: accC2 (Sa4125_20420), Sa4125_46730; acetyl-CoA/propionyl-CoA/long-chain acyl-CoA carboxylase, biotin carboxylase, biotin carboxyl carrier protein: Sa4125_47170.
* Malonyl-CoA => Acetyl-CoA. Malonyl-CoA <=> Acetyl-CoA + CO2 (R00233, EC 4.1.1.9). Catalysed by malonyl-CoA decarboxylase: Sa4125_40550.
* (S)-Methylmalonate semialdehyde => Propanoyl-CoA. (S)-Methylmalonate semialdehyde + CoA + NAD+ <=> Propanoyl-CoA + CO2 + NADH + H+ (R00935, EC 1.2.1.27). Catalysed by malonate-semialdehyde dehydrogenase (acetylating) / methylmalonate-semialdehyde dehydrogenase: Sa4125_01450.
* Succinate <=> Succinyl-CoA. ATP + Succinate + CoA <=> ADP + Orthophosphate + Succinyl-CoA (R00405, EC 6.2.1.5). Catalysed by succinyl-CoA synthetase alpha subunit: Sa4125_43480; succinyl-CoA synthetase beta subunit: sucC (Sa4125_43510).
* (S)-Lactate <=> Lactoyl-CoA. Lactoyl-CoA + Propanoate <=> (S)-Lactate + Propanoyl-CoA (R01449, EC 2.8.3.1). Catalysed by propionate CoA-transferase: Sa4125_40300.

## Compounds on the reference map, across all species
Acetyl-CoA; Succinate; Thiamin diphosphate; Malonyl-CoA; Succinyl-CoA; beta-Alanine; Propanoyl-CoA; 2-Oxobutanoate; Glycerone phosphate; Propanoate; (S)-Lactate; 3-Oxopropanoate; (S)-Lactaldehyde; Propanal; Acrylic acid; Methylglyoxal; Propane-1,2-diol; (S)-Methylmalonyl-CoA; Propynoate; Lactoyl-CoA; Propenoyl-CoA; 3-Hydroxypropanoate; (R)-Methylmalonyl-CoA; Methylmalonate; 2-Methylcitrate; beta-Alanyl-CoA; Propanoyl phosphate; (Z)-But-2-ene-1,2,3-tricarboxylate; (2S,3R)-3-Hydroxybutane-1,2,3-tricarboxylate; Hydroxyacetone; 3-Hydroxypropionyl-CoA; Propane-1-ol; Propionyladenylate; 2-Hydroxybutanoic acid; 3-Oxopropionyl-CoA; (S)-Methylmalonate semialdehyde; Enzyme N6-(lipoyl)lysine; Enzyme N6-(dihydrolipoyl)lysine; 2-(alpha-Hydroxypropyl)thiamine diphosphate; Enzyme N6-(S-propyldihydrolipoyl)lysine; 2-Methyl-trans-aconitate

## Modules complete in this genome
* Propanoyl-CoA metabolism, propanoyl-CoA => succinyl-CoA (M00741)

## Related pathways
* Glycolysis / Gluconeogenesis; Citrate cycle (TCA cycle); Glycine, serine and threonine metabolism; Cysteine and methionine metabolism; Valine, leucine and isoleucine degradation; beta-Alanine metabolism; Pyruvate metabolism; C5-Branched dibasic acid metabolism; Pantothenate and CoA biosynthesis
